Organism: Micavibrio aeruginosavorus ARL-13. Proteins placed by automatic annotation (unreviewed entries).

Member: phosphatidylglycerol--prolipoprotein diacylglyceryl transferase (EC 2.5.1.145). Genes: lgt (MICA_935, G2KSI3)
  L-cysteinyl-[prolipoprotein] + a 1,2-diacyl-sn-glycero-3-phospho-(1'-sn-glycerol) = an S-1,2-diacyl-sn-glyceryl-L-cysteinyl-[prolipoprotein] + sn-glycerol 1-phosphate + H(+) [RHEA:56712]

Pathway: lipoprotein biosynthesis (diacylglyceryl transfer) (protein modification) in Micavibrio aeruginosavorus ARL-13.
